Organism: Deinococcus yavapaiensis KR-236. Proteins placed by automatic annotation (unreviewed entries).

Sub-pathway: FMN from riboflavin (ATP route)
Step 1 of 1: riboflavin kinase (EC 2.7.1.26); FAD synthase (EC 2.7.7.2). Genes: DES52_10197 (A0A318SCG5)
  riboflavin + ATP = FMN + ADP + H(+) [RHEA:14357]
  FMN + ATP + H(+) = FAD + diphosphate [RHEA:17237]

Pathway: FMN biosynthesis (cofactor biosynthesis) in Deinococcus yavapaiensis KR-236.
